One subsystem of AGORA2 Bacillus pumilus SAFR 032, a genome-scale metabolic model of Bacillus pumilus SAFR 032, version 2.01: 14 reactions and 6 genes.

reaction | equation | compartment | EC | gene rule | PMID
adenosylcobinamide amidohydrolase | adenosyl-cobyric acid + 1-Aminopropan-2-ol <-> Adenosyl cobinamide + Water | cytosol | 3.5.1.90 | BPUM_RS14865 | -
Adenosyl cobinamide kinase | Adenosyl cobinamide + ATP -> Adenosyl cobinamide phosphate + ADP + proton | cytosol | 2.7.1.156 | BPUM_RS11620 | -
Adenosyl cobinamide phosphate guanyltransferase | Adenosyl cobinamide phosphate + GTP + proton -> Adenosine-GDP-cobinamide + Diphosphate | cytosol | 2.7.1.156 | - | -
Adenosylcobalamin 5-phosphate synthase | Adenosine-GDP-cobinamide + N1-(alpha-D-ribosyl)-5,6-dimethylbenzimidazole -> Adenosylcobalamin + GMP + proton | cytosol | 3.1.3.73 | - | -
Adenosyl cobinamide kinase (GTP) | Adenosyl cobinamide + GTP -> Adenosyl cobinamide phosphate + GDP + proton | cytosol | 2.7.1.156 | BPUM_RS11620 | -
Cobinamide adenyltransferase | ATP + Cobinamide + proton <-> Adenosyl cobinamide + triphosphate(5-) | cytosol | 2.5.1.17 | - | -
precorrin-8X methylmutase | cobalt-precorrin 8 <-> Cobyrinate | cytosol | 5.4.1.2 | BPUM_RS04590 [WP_012009403.1] | -
Oxygen Independent coproporphyrinogen-III oxidase | 2 S-Adenosyl-L-methionine + Coproporphyrinogen III -> 2 Carbon dioxide + 2 5-Deoxyadenosine + 2 L-methionine + Protoporphyrinogen IX | cytosol | 1.3.99.22 | BPUM_RS04805 | -
precorrin-8X methylmutase | proton + Precorrin 8 -> Hydrogenobyrinate | cytosol | 5.4.1.2 | BPUM_RS04590 [WP_012009403.1] | -
alpha-ribazole 5-phosphate phosphatase | N1-(5-Phospho-alpha-D-ribosyl)-5,6-dimethylbenzimidazole + Water -> hydrogenphosphate + N1-(alpha-D-ribosyl)-5,6-dimethylbenzimidazole | cytosol | 3.1.3.- | - | -
S adenosyl L methionine uroporphyrinogen III C methyltransferase | S-Adenosyl-L-methionine + Uroporphyrinogen III <-> S-Adenosyl-L-homocysteine + proton + Precorrin 1 | cytosol | - | cobA [BPUM_RS07365] | -
S adenosyl L methionine precorrin 1 C methyltransferase | S-Adenosyl-L-methionine + Precorrin 1 <-> S-Adenosyl-L-homocysteine + dihydrosirohydrochlorin | cytosol | - | cobA [BPUM_RS07365] | -
sirohydrochlorin dehydrogenase (NAD) | dihydrosirohydrochlorin + Nicotinamide adenine dinucleotide -> proton + Nicotinamide adenine dinucleotide - reduced + sirohydrochlorin | cytosol | 1.3.1.76, 2.1.1.107 | - | -
sirohydrochlorin ferrochelatase | Fe2+ + sirohydrochlorin -> 3 proton + Siroheme | cytosol | 2.1.1.107, 1.3.1.76, 4.99.1.4 | BPUM_RS07370 [WP_012009907.1] | -

Subsystem: Vitamin B12 metabolism